# Carbon fixation pathways in prokaryotes - Mesomycoplasma conjunctivae
KEGG pathway mco00720
Organism: Mesomycoplasma conjunctivae (Prokaryotes > Bacteria > Mycoplasmatota > Mesomycoplasma)
Projected from a reference pathway through KEGG orthologs, so not all of it need apply to this organism.
Only part of this genome's gene assignments is listed here.
Class: Metabolism > Energy metabolism

Carbon fixation is an important pathway for autotrophs living in various environments. Plants and cyanobacteria fix CO2 as organic compounds using solar energy mainly by the reductive pentose phosphate cycle (also called Calvin cycle, Calvin-Benson cycle, or Calvin-Benson-Bassham cycle). There are, at least, five additional carbon fixation pathways known to exist in autotrophic bacteria and archaea, which differ in reducing compounds, energy source, and oxygen sensitivity of enzymes. (i) The reductive citric acid cycle (Arnon-Buchanan cycle) is found in microaerophiles and anaerobes, such as green sulfur bacteria. In one complete turn of this cycle, four molecules of CO2 are fixed by the enzymes that are sensitive to oxygen, resulting in the production of one molecule of oxaloacetate, which is itself an intermediate of the cycle. (ii) The reductive acetyl-CoA pathway (Wood-Ljungdahl pathway) is found in strictly anaerobic bacteria and archaea (Proteobacteria, Planctomycetes, Spirochaetes, and Euryarchaeota), some of which are methane-forming. A bifunctional enzyme, carbon monoxide dehydrogenase/acetyl-CoA synthase, catalyzes the reactions from CO2 to CO and from CO2 to a methyl group, and then to generate acetyl-CoA. (iii) The 3-hydroxypropionate bicycle is found in some green non-sulphur bacteria of the family Chloroflexaceae. In one complete turn of this bicycle, three molecules of bicarbonate are converted into one molecule of pyruvate. In addition, this bicycle provides the secondary benefit of useful intermediates for biosynthesis: acetyl-CoA, glyoxylate, and succinyl-CoA. (iv) The hydroxypropionate-hydroxybutyrate cycle is found in aerobic Crenarchaeota, Acidianus, Metallosphaera, and Sulfolobales. Some of the intermediates and the carboxylation reactions are the same as in the 3-hydroxypropionate bicycle. One complete turn of this cycle generates two molecules of acetyl-CoA, one of which is reutilized in the the cycle and the other is removed for cell material biosynthesis. (v) The dicarboxylate-hydroxybutyrate cycle was named after its intermediates: succinate (a kind of dicarboxylate) and hydroxybutyrate. This cycle has been found only in Ignicoccus hospitals, a strictly anaerobic hyperthermophilic archaea. Recent genome study suggests that this cycle may exist in Desulfurococcales (to which Ignicoccus belongs) and Thermoproteales (a taxon close to the origin of archaea). The first half of the cycle, from acetyl-CoA to succinate-CoA, corresponds to the reductive citric acid cycle and the latter half of the cycle, from succinate-CoA to two molecules of acetyl-CoA, corresponds to the hydroxypropionate-hydroxybutyrate cycle.

Phosphate acetyltransferase-acetate kinase pathway, acetyl-CoA => acetate (module M00579, complete in this genome):
1. Acetyl-CoA <=> Acetyl phosphate. Acetyl-CoA + Orthophosphate <=> CoA + Acetyl phosphate (R00230, EC 2.3.1.8). Catalysed by phosphate acetyltransferase: pta (MCJ_000910).
2. Acetyl phosphate <=> Acetate. ATP + Acetate <=> ADP + Acetyl phosphate (R00315, EC 2.7.2.1). Catalysed by acetate kinase: ackA (MCJ_000920).

Modules complete in this genome:
  Phosphate acetyltransferase-acetate kinase pathway, acetyl-CoA => acetate (M00579)
